Protein biosynthesis > organelle machinery > mitochondrial ribosome biogenesis > small ribosomal subunit proteome > component mS22
Manihot esculenta, MapMan bin assignment (MapMan store resource 540)

Identifier: 17.6.1.3.20
Parent bin: Protein biosynthesis > organelle machinery > mitochondrial ribosome biogenesis > small ribosomal subunit proteome

Genes assigned to this bin (1):
- LOC110600598 (methyltransferase-like protein 17, mitochondrial)
